Organism: Taenia asiatica. Proteins placed by automatic annotation (unreviewed entries).

Sub-pathway: dimethylallyl diphosphate from isopentenyl diphosphate
Step 1 of 1: isopentenyl-diphosphate Delta-isomerase (EC 5.3.3.2). Genes: TASK_LOCUS1383 (A0A0R3VVG9)
  isopentenyl diphosphate = dimethylallyl diphosphate [RHEA:23284]

Pathway: dimethylallyl diphosphate biosynthesis (isoprenoid biosynthesis) in Taenia asiatica.
